N(7)-methylguanine-tRNA biosynthesis in Oryzicola mucosus

Class: tRNA modification. Proteins placed by automatic annotation (unreviewed entries).

Member: tRNA (guanine(46)-N(7))-methyltransferase (EC 2.1.1.33). Genes: trmB (ICI42_01985, A0A8J6TWE5)
  guanosine(46) in tRNA + S-adenosyl-L-methionine = N(7)-methylguanosine(46) in tRNA + S-adenosyl-L-homocysteine [RHEA:42708]
